Nitrogen metabolism - Oceanimonas sp. GK1
KEGG pathway oce00910
Organism: Oceanimonas sp. GK1 (Prokaryotes > Bacteria > other Gammaproteobacteria > Oceanimonas)
Derived from the reference map by orthology, which does not show that the pathway is active here.
Class: Metabolism > Energy metabolism

[Denitrification, nitrate => nitrogen (module M00529, partly present)]
1. Nitrate <=> Nitrite. Nitrite + Acceptor + H2O <=> Nitrate + Reduced acceptor (R00798, EC 1.7.99.-). Catalysed by nitrate reductase (cytochrome): GU3_11060; nitrate reductase (cytochrome), electron transfer subunit: GU3_11045.
Alternative to step 1: Nitrate => Nitrite. 2 Ferrocytochrome + Nitrate <=> 2 Ferricytochrome + Nitrite + H2O (R03071, EC 1.9.6.1). Catalysed by nitrate reductase (cytochrome): GU3_11060.
2. Nitrite => Nitric oxide. Nitric oxide + H2O + Ferricytochrome c <=> Nitrite + Ferrocytochrome c + H+ (R00783, EC 1.7.2.1). Catalysed by nitrite reductase (NO-forming): GU3_12660. Alternatively: Nitric oxide + H2O + Oxidized azurin <=> Nitrite + Reduced azurin + H+ (R00785, EC 1.7.2.1). Catalysed by nitrite reductase (NO-forming): GU3_12660.
3. Nitric oxide => Nitrous oxide. 2 Nitric oxide + 2 Ferrocytochrome c + 2 H+ <=> Nitrous oxide + 2 Ferricytochrome c + H2O (R00294, EC 1.7.2.5). Catalysed by nitric oxide reductase subunit B: GU3_00450.
4. Nitrous oxide => Nitrogen. Reaction R02804. No gene is listed for this step.

[Further reactions]
Ammonia => L-Glutamine. ATP + L-Glutamate + Ammonia <=> ADP + Orthophosphate + L-Glutamine (R00253, EC 6.3.1.2). Catalysed by glutamine synthetase: GU3_00180, glnA (GU3_02690), GU3_12005, GU3_12010.
L-Glutamate <=> Ammonia. L-Glutamate + NAD+ + H2O <=> 2-Oxoglutarate + Ammonia + NADH + H+ (R00243, EC 1.4.1.2). Catalysed by glutamate dehydrogenase: GU3_10385.
L-Glutamate <=> Ammonia. L-Glutamate + NADP+ + H2O <=> 2-Oxoglutarate + Ammonia + NADPH + H+ (R00248, EC 1.4.1.13, 1.4.1.4). Catalysed by glutamate dehydrogenase (NADP+): GU3_02115; glutamate synthase (NADPH) large chain: gltB (GU3_03910); glutamate synthase (NADPH) small chain: gltD (GU3_03905).
L-Glutamine => L-Glutamate. 2 L-Glutamate + NADP+ <=> L-Glutamine + 2-Oxoglutarate + NADPH + H+ (R00114, EC 1.4.1.13). Catalysed by glutamate synthase (NADPH) large chain: gltB; glutamate synthase (NADPH) small chain: gltD.
CO2 => HCO3-. HCO3- + H+ <=> CO2 + H2O (R10092, EC 4.2.1.1). Catalysed by carbonic anhydrase: GU3_01395.
2-Nitropropane => Nitrite. Ethylnitronate + Oxygen + Reduced FMN <=> Acetaldehyde + Nitrite + FMN + H2O (R00025, EC 1.13.12.16). Catalysed by nitronate monooxygenase: GU3_10700.
